L-tryptophan degradation via kynurenine pathway in Colletotrichum trifolii

Class: Amino-acid degradation. Proteins placed by automatic annotation (unreviewed entries).

Sub-pathway: L-kynurenine from L-tryptophan
Step 2 of 2: arylformamidase (EC 3.5.1.9). Genes: BNA7-0 (CTRI78_v007502, A0A4R8R6M2)
  N-formyl-L-kynurenine + H2O = L-kynurenine + formate + H(+) [RHEA:13009]
